adenosine deoxyribonucleotides de novo biosynthesis

Organism: Zea mays Ki3
Source: MaizeGDB_E2P2_Ki3 E2P2 pathway table (computationally predicted pathway/genome database)

Identifier: PWY-7227
Pathway class: Adenosine Deoxyribonucleotide De Novo Biosynthesis
Linked pathways: ADP -> adenosine ribonucleotides de novo biosynthesis
Evidence in the reference record: experimental

Summary (from the reference record of this pathway):
Once ADP is formed (see adenosine ribonucleotides de novo biosynthesis) it can be converted to the deoxy form, dADP (dADP), by the enzyme ribonucleoside diphosphate reductase. The enzyme can only accept ribonucleoside diphosphates, and is inacative with the mono- or triphosphate forms. dADP is phosphorylated to the DNA precursor dATP (dATP) by the broad-substrate range nucleoside diphosphate kinase.

Reactions in order:
1. ADP + a reduced thioredoxin => dADP + an oxidized thioredoxin + H2O (EC 1.17.4.1; ADPREDUCT-RXN)
   enzyme: ribonucleoside-diphosphate reductase, encoded by Zm00029ab079990, Zm00029ab285290, Zm00029ab294360, Zm00029ab391500, Zm00029ab396230
2. ATP + dADP => ADP + dATP (EC 2.7.4.6; DADPKIN-RXN)
   enzyme: nucleoside-diphosphate kinase, encoded by Zm00029ab024080, Zm00029ab083600, Zm00029ab189010, Zm00029ab311980, Zm00029ab337130, Zm00029ab360580, Zm00029ab428040

Genes (12): Zm00029ab079990, Zm00029ab285290, Zm00029ab294360, Zm00029ab391500, Zm00029ab396230, Zm00029ab024080, Zm00029ab083600, Zm00029ab189010, Zm00029ab311980, Zm00029ab337130, Zm00029ab360580, Zm00029ab428040
